S-adenosylmethioninamine biosynthesis in Wolfiporia cocos MD-104 SS10

Class: Amine and polyamine biosynthesis. Proteins placed by automatic annotation (unreviewed entries).

Other members. Genes: WOLCODRAFT_138556 (A0A2H3JQD7)
